# Ribosome biogenesis in eukaryotes - Marinomonas foliarum
KEGG pathway mfoi03008
Organism: Marinomonas foliarum (Prokaryotes > Bacteria > other Gammaproteobacteria > Marinomonas)
The steps and any description are KEGG's general ones. This genome's genes are matched to them by orthology.
Class: Genetic Information Processing > Translation

Ribosomes are the cellular factories responsible for making proteins. In eukaryotes, ribosome biogenesis involves the production and correct assembly of four rRNAs and about 80 ribosomal proteins. It requires hundreds of factors not present in the mature particle. In the absence of these proteins, ribosome biogenesis is stalled and cell growth is terminated even under optimal growth conditions. The primary pre-rRNA transcript is assembled into the 90S pre-ribosome, which contains both 40S and 60S assembly factors. Within this complex, the pre-rRNA is cleaved. pre-60S ribosomes are subjected to several sequential processing steps in the nucleoplasm involving numerous assembly intermediates before it is exported to the cytoplasm and matured into the 60S ribosomal subunit. The pre-40S ribosome is matured to the small ribosomal subunit in the cytoplasm by cleavage.

## Genes
  rnc (JSY38_04765): ribonuclease III [K03685; EC 3.1.26.3]
  orn (JSY38_17065): oligoribonuclease [K13288; EC 3.1.-.-]
  JSY38_10095: serine protein kinase RIO [K07178; EC 2.7.11.1]
